A KEGG organism pathway
Organism: Prunus persica (peach) (Eukaryotes > Plants > Eudicots > Rose family)
Derived from the reference map by orthology, which does not show that the pathway is active here.

Reaction sequence 1 (genes listed for only part of it):
(1) D-Galactose <=> alpha-D-Galactose (R10619, EC 5.1.3.3). Catalysed by aldose 1-epimerase: 18776339, 18777531, 18782314.
(2) alpha-D-Galactose => alpha-D-Galactose 1-phosphate. Reaction R01092. No gene is listed for this step.
(3) alpha-D-Galactose 1-phosphate + UDP-glucose <=> UDP-alpha-D-galactose + D-Glucose 1-phosphate. UDP-glucose + alpha-D-Galactose 1-phosphate <=> D-Glucose 1-phosphate + UDP-alpha-D-galactose (R00955, EC 2.7.7.12). Catalysed by UDPglucose--hexose-1-phosphate uridylyltransferase: 18771269.
(4) UDP-alpha-D-galactose <=> UDP-glucose. UDP-glucose <=> UDP-alpha-D-galactose (R00291, EC 5.1.3.2). Catalysed by UDP-glucose 4-epimerase: 18776204, 18776813.

Further reactions:
* D-Tagatose 6-phosphate <=> D-Tagatose 1,6-bisphosphate. D-Tagatose 6-phosphate + ATP <=> D-Tagatose 1,6-bisphosphate + ADP (R03236, EC 2.7.1.11). Catalysed by 6-phosphofructokinase 1: 18781540, 18771749, 18783067, 18786114, 18775454, 18788353.
* D-Tagatose 6-phosphate <=> D-Tagatose 1,6-bisphosphate. CTP + D-Tagatose 6-phosphate <=> CDP + D-Tagatose 1,6-bisphosphate (R03237, EC 2.7.1.11). Catalysed by 6-phosphofructokinase 1: 18781540, 18771749, 18783067, 18786114, 18775454, 18788353.
* D-Tagatose 6-phosphate <=> D-Tagatose 1,6-bisphosphate. UTP + D-Tagatose 6-phosphate <=> UDP + D-Tagatose 1,6-bisphosphate (R03238, EC 2.7.1.11). Catalysed by 6-phosphofructokinase 1: 18781540, 18771749, 18783067, 18786114, 18775454, 18788353.
* D-Tagatose 6-phosphate <=> D-Tagatose 1,6-bisphosphate. ITP + D-Tagatose 6-phosphate <=> IDP + D-Tagatose 1,6-bisphosphate (R03239, EC 2.7.1.11). Catalysed by 6-phosphofructokinase 1: 18781540, 18771749, 18783067, 18786114, 18775454, 18788353.
* alpha-D-Galactose 1-phosphate <=> UDP-alpha-D-galactose. UTP + alpha-D-Galactose 1-phosphate <=> Diphosphate + UDP-alpha-D-galactose (R00502, EC 2.7.7.64). Catalysed by UDP-sugar pyrophosphorylase: 18790905.
* Lactose => alpha-D-Glucose + D-Galactose. Lactose + H2O <=> alpha-D-Glucose + D-Galactose (R01678, EC 3.2.1.23). Catalysed by beta-galactosidase: 18786335, 18785437; beta-galactosidase: 18784064.
* alpha-D-Glucose <=> alpha-D-Glucose 6-phosphate. ATP + alpha-D-Glucose <=> ADP + alpha-D-Glucose 6-phosphate (R01786, EC 2.7.1.1). Catalysed by hexokinase: 18771791, 18781930, 18779707, 18792370, 18773266.
* Galactan => D-Galactose. Galactan + H2O <=> D-Galactose + Galactan (R01105, EC 3.2.1.23). Catalysed by beta-galactosidase: 18786335, 18785437.
* UDP-alpha-D-galactose => alpha-D-Galactosyl-(1->3)-1D-myo-inositol. UDP-alpha-D-galactose + myo-Inositol <=> UDP + alpha-D-Galactosyl-(1->3)-1D-myo-inositol (R01192, EC 2.4.1.123). Catalysed by inositol 3-alpha-galactosyltransferase: 18766369, 18792278, 18788009, 18775384, 18789982.
* alpha-D-Galactosyl-(1->3)-1D-myo-inositol <=> D-Galactose + myo-Inositol. alpha-D-Galactosyl-(1->3)-1D-myo-inositol + H2O <=> myo-Inositol + D-Galactose (R01194, EC 3.2.1.22). Catalysed by alpha-galactosidase: 18787190, 18778255, 18788797.
* Sucrose + alpha-D-Galactosyl-(1->3)-1D-myo-inositol => Raffinose. alpha-D-Galactosyl-(1->3)-1D-myo-inositol + Sucrose <=> myo-Inositol + Raffinose (R02411, EC 2.4.1.82). Catalysed by raffinose synthase: 18782253, 18770812, 18774843, 18770520, 18777517.
* Raffinose => Sucrose. Raffinose + H2O <=> D-Galactose + Sucrose (R01103, EC 3.2.1.22). Catalysed by alpha-galactosidase: 18787190, 18778255, 18788797.
* Sucrose => D-Glucose + D-Fructose. Sucrose + H2O <=> D-Fructose + D-Glucose (R00801, EC 3.2.1.20, 3.2.1.26). Catalysed by alpha-glucosidase: 18781275, 18778713; beta-fructofuranosidase: 18776102, 18784736, 18771596, 18788064, 18771178, 18771904, 18782201, 18770070.
* Raffinose => Melibiose. Raffinose + H2O <=> Melibiose + D-Fructose (R02410, EC 3.2.1.26). Catalysed by beta-fructofuranosidase: 18776102, 18784736, 18771596, 18788064, 18771178, 18771904, 18782201, 18770070.
* Melibiose => D-Galactose + D-Glucose. Melibiose + H2O <=> D-Galactose + D-Glucose (R01101, EC 3.2.1.22). Catalysed by alpha-galactosidase: 18787190, 18778255, 18788797.
* Raffinose => Stachyose. alpha-D-Galactosyl-(1->3)-1D-myo-inositol + Raffinose <=> myo-Inositol + Stachyose (R03418, EC 2.4.1.67). Catalysed by stachyose synthetase: 18771684, 18788075.
* Stachyose => D-Galactose + Raffinose. Stachyose + H2O <=> Raffinose + D-Galactose (R03634, EC 3.2.1.22). Catalysed by alpha-galactosidase: 18787190, 18778255, 18788797.
* Stachyose => D-Gal alpha 1->6D-Gal alpha 1->6D-Glucose. Stachyose + H2O <=> D-Gal alpha 1->6D-Gal alpha 1->6D-Glucose + D-Fructose (R03635, EC 3.2.1.26). Catalysed by beta-fructofuranosidase: 18776102, 18784736, 18771596, 18788064, 18771178, 18771904, 18782201, 18770070.
* D-Gal alpha 1->6D-Gal alpha 1->6D-Glucose => Melibiose + D-Galactose. D-Gal alpha 1->6D-Gal alpha 1->6D-Glucose + H2O <=> D-Galactose + Melibiose (R05549, EC 3.2.1.22). Catalysed by alpha-galactosidase: 18787190, 18778255, 18788797.
* D-Glucose 1-phosphate <=> UDP-glucose. UTP + D-Glucose 1-phosphate <=> Diphosphate + UDP-glucose (R00289, EC 2.7.7.64, 2.7.7.9). Catalysed by UTP--glucose-1-phosphate uridylyltransferase: 18782008, 18787376; UDP-sugar pyrophosphorylase: 18790905.
* D-Glucose 1-phosphate <=> alpha-D-Glucose 6-phosphate (R00959, EC 5.4.2.2). Catalysed by phosphoglucomutase: 18784733, 18788417.
* 3-beta-D-Galactosyl-sn-glycerol <=> Glycerol + D-Galactose. 3-beta-D-Galactosyl-sn-glycerol + H2O <=> D-Galactose + Glycerol (R01104, EC 3.2.1.22). Catalysed by alpha-galactosidase: 18787190, 18778255, 18788797.
* Epimelibiose <=> D-Mannose + D-Galactose. Epimelibiose + H2O <=> D-Mannose + D-Galactose (R01329, EC 3.2.1.22). Catalysed by alpha-galactosidase: 18787190, 18778255, 18788797.
* Melibiitol <=> D-Sorbitol + D-Galactose. Melibiitol + H2O <=> D-Sorbitol + D-Galactose (R02926, EC 3.2.1.22). Catalysed by alpha-galactosidase: 18787190, 18778255, 18788797.

Compounds on the reference map, across all species:
UDP-glucose; D-Glucose; UDP-alpha-D-galactose; D-Fructose 6-phosphate; Sucrose; D-Fructose; D-Glucose 1-phosphate; Glycerone phosphate; Glycerol; D-Glyceraldehyde 3-phosphate; D-Galactose; myo-Inositol; D-Mannose; Lactose; alpha-D-Glucose; alpha-D-Galactose 1-phosphate; Raffinose; D-Glyceraldehyde; alpha-D-Glucose 6-phosphate; D-Sorbitol; D-Tagatose; D-Galactonate; alpha-D-Galactose; D-Tagatose 6-phosphate; D-Galactose 6-phosphate; N-Acetyl-D-galactosamine; 2-Dehydro-3-deoxy-D-galactonate; alpha-D-Galactosyl-(1->3)-1D-myo-inositol; 2-Dehydro-3-deoxy-6-phospho-D-galactonate; Stachyose; Galactitol; D-Galactosamine; D-Galactono-1,5-lactone; D-Galactono-1,4-lactone; UDP-alpha-D-galactofuranose; D-Tagatose 1,6-bisphosphate; Lactose 6'-phosphate; Melibiitol; Epimelibiose; 3-beta-D-Galactosyl-sn-glycerol; Melibiose; D-Gal alpha 1->6D-Gal alpha 1->6D-Glucose; Galactan; Galactitol 1-phosphate; N-Acetyl-D-galactosamine 6-phosphate; D-Galactosamine 6-phosphate

The pathway described above: Galactose metabolism - Prunus persica (peach)
KEGG pathway pper00052
Class: Metabolism > Carbohydrate metabolism

Related pathways:
* Glycolysis / Gluconeogenesis; Pentose phosphate pathway; Pentose and glucuronate interconversions; Fructose and mannose metabolism; Amino sugar and nucleotide sugar metabolism
